Organism: Coffea canephora
Source: MapMan bin assignment (PLAZA 5.0)

Genes assigned to this bin (1):
- Cc02_g02590

MapMan bin: Photosynthesis > photophosphorylation > photosystem II > assembly > assembly factor (HCF106)
Identifier: 1.1.1.3.4
Parent bin: Photosynthesis > photophosphorylation > photosystem II > assembly
